# MAPK signaling pathway - Equus asinus (ass)
KEGG pathway eai04010
Organism: Equus asinus (ass) (Eukaryotes > Animals > Mammals > Perissodactyla)
Projected from a reference pathway through KEGG orthologs, so not all of it need apply to this organism.
Class: Environmental Information Processing > Signal transduction

The mitogen-activated protein kinase (MAPK) cascade is a highly conserved module that is involved in various cellular functions, including cell proliferation, differentiation and migration. Mammals express at least four distinctly regulated groups of MAPKs, extracellular signal-related kinases (ERK)-1/2, Jun amino-terminal kinases (JNK1/2/3), p38 proteins (p38alpha/beta/gamma/delta) and ERK5, that are activated by specific MAPKKs: MEK1/2 for ERK1/2, MKK3/6 for the p38, MKK4/7 (JNKK1/2) for the JNKs, and MEK5 for ERK5. Each MAPKK, however, can be activated by more than one MAPKKK, increasing the complexity and diversity of MAPK signalling. Presumably each MAPKKK confers responsiveness to distinct stimuli. For example, activation of ERK1/2 by growth factors depends on the MAPKKK c-Raf, but other MAPKKKs may activate ERK1/2 in response to pro-inflammatory stimuli.

Interactions and regulation (reference wiring, genes placed by orthology):
Key: -> activation, -| inhibition, => induced expression, =| repressed expression, --- binding, -+- dissociation, ..> indirect effect, -/- lost interaction, ... state change.
3',5'-Cyclic AMP -> RAPGEF2; PRKACA/PRKACB
RAPGEF2 -> HRAS group (HRAS, KRAS, NRAS, RRAS, RRAS2, MRAS, 106829397 [KRAS])
HRAS group -> BRAF; RAF1/106830991 [RAF1]; ARAF
HRAS group is linked to MAP3K1 (relation type not given)
ARAF -> MAP2K1; MAP2K2 (phosphorylation)
MAP2K2 phosphorylates MAPK3/MAPK1
MAPK3/MAPK1 --- LAMTOR3
MAPK3/MAPK1 phosphorylates MAPT, STMN1, PLA2G4F group (PLA2G4F, PLA2G4D, PLA2G4E, PLA2G4B, PLA2G4A), MKNK2/MKNK1, RPS6KA3 group (RPS6KA3, RPS6KA2, RPS6KA6, RPS6KA1), ELK1, ELK4 and the complex of MYC + MAX
LAMTOR3 --- MAP2K1; MAP2K2
MAP2K1 phosphorylates MAPK3/MAPK1
RPS6KA3 group phosphorylates ATF4
MKNK2/MKNK1 phosphorylates ATF4
RAF1/106830991 [RAF1] phosphorylates MAP2K1 and MAP2K2
BRAF phosphorylates MAP2K1 and MAP2K2
MAP3K1 phosphorylates CHUK/IKBKB/IKBKG, MAP2K4, MAP2K1 and MAP2K2
CHUK/IKBKB/IKBKG ..> NFKB1 group (NFKB1, NFKB2, RELA, RELB)
MAP2K4 --- MAPK8IP3; CRK/CRKL; FLNA; ARRB2/ARRB1
MAP2K4 phosphorylates MAPK10/MAPK8/MAPK9
MAPK8IP3 --- MAP3K1
MAPK10/MAPK8/MAPK9 --- MAPK8IP3; CRK/CRKL
MAPK10/MAPK8/MAPK9 phosphorylates JUN/FOS, JUND, ELK1 and TP53
MAPK10/MAPK8/MAPK9 -| NFATC1; NFATC3 (phosphorylation)
PRKACA/PRKACB phosphorylates RAP1A/RAP1B
RAP1A/RAP1B -> BRAF
Diacylglycerol -> PRKCA/PRKCB/PRKCG; PRKACA/PRKACB
PRKCA/PRKCB/PRKCG phosphorylates HRAS group and RAF1/106830991 [RAF1]
CACNA1A group (CACNA1A, CACNA1B, CACNA1C, CACNA1D, CACNA1E, CACNA1F, CACNA1G, CACNA1H, CACNA1I, CACNA1S, CACNA2D1, CACNA2D2, CACNA2D3, CACNA2D4, CACNB1, CACNB2, CACNB3, CACNB4, CACNG1, CACNG2, CACNG3, CACNG4, CACNG5, CACNG6, CACNG7, CACNG8) is linked to RASGRF1/RASGRF2 and RASGRP1 group (RASGRP1, RASGRP2, RASGRP3, RASGRP4) via Calcium cation
RASGRP1 group -> HRAS group
RASGRF1/RASGRF2 -> HRAS group
EGF group (EGF, TGFA, EREG, AREG, FGF1, FGF7, FGF6, FGF17, FGF5, FGF22, FGF20, FGF4, FGF3, FGF16, FGF18, FGF8, FGF10, FGF9, FGF19, FGF21, FGF23, NGF, BDNF, NTF3, NTF4, IGF1, IGF2, PDGFA, PDGFB, PDGFD, PDGFC, CSF1, KITLG, VEGFA, VEGFB, PGF, VEGFD, VEGFC, HGF, ANGPT1, ANGPT2, ANGPT4, EFNA2, EFNA5, EFNA1, EFNA3, EFNA4, GDNF, NRTN, ARTN, PSPN) -> EGFR group (EGFR, ERBB2, ERBB3, ERBB4, FGFR1, FGFR2, FGFR3, FGFR4, NGFR, NTRK1, NTRK2, INSR, IGF1R, PDGFRA, PDGFRB, CSF1R, KIT, FLT3, FLT1, FLT4, KDR, MET, TEK, EPHA2, RET)
GNA12/GNG14/GNG12 -> RASA2
RASA2 -| HRAS group
SOS1/SOS2 --- GRB2
SOS1/SOS2 -> HRAS group
GRB2 --- EGFR group
NF1 -| HRAS group
RASA1 -| HRAS group
PTPRR group (PTPRR, PTPN5, PTPN7, DUSP3) -| MAPK3/MAPK1 (dephosphorylation)
DUSP1 group (DUSP1, DUSP16, DUSP7, DUSP5, DUSP4, DUSP8, DUSP2, DUSP6, DUSP9, DUSP10) -| MAPK3/MAPK1 (dephosphorylation)
HSPA8 group (HSPA8, HSPA1B, HSPA6, 106825061 [HSPA1_6_8], 123282797 [HSPA1_6_8], 123288213 [HSPA1_6_8]) -| MAPK10/MAPK8/MAPK9
PPP3CC group (PPP3CC, PPP3CA, PPP3CB, PPP3R1, PPP3R2) dephosphorylates NFATC1 and NFATC3
the complex of SRF + ELK4 + ELK1 => FOS
SRF --- ELK1; ELK4
RAC1 group (RAC1, CDC42, RAC2, RAC3) -> MAP3K1; PAK1/PAK2
PAK1/PAK2 phosphorylates MAP3K2/MAP3K3
MAP4K4 phosphorylates MAP3K1
MAP4K3 phosphorylates MAP3K1
MAP3K9/MAP3K10/MAP3K21 phosphorylates MAP2K7
MAP2K7 --- MAPK8IP3
MAP2K7 phosphorylates MAPK10/MAPK8/MAPK9
MAP3K8 phosphorylates MAP3K14, CHUK/IKBKB/IKBKG, MAP2K1 and MAP2K2
MAP3K14 ..> NFKB1 group
MAP3K14 phosphorylates CHUK/IKBKB/IKBKG
PPM1A -| MAP2K3; MAP2K6; MAP2K7; MAP2K4 (dephosphorylation)
MAP2K6 phosphorylates MAPK14 group (MAPK14, MAPK13, MAPK12, MAPK11)
MAPK14 group phosphorylates ATF2, ELK1, TP53, ELK4, DDIT3, MAX, MEF2C, MAPKAPK5, MAPKAPK3/106823339 [MAPKAPK2], RPS6KA5/RPS6KA4 and CDC25B
RPS6KA5/RPS6KA4 phosphorylates ATF4
MAPKAPK3/106823339 [MAPKAPK2] phosphorylates HSPB1 and ATF4
MAPKAPK5 phosphorylates HSPB1
MAP2K3 phosphorylates MAPK14 group
MAPK8IP1/MAPK8IP2 --- MAPK10/MAPK8/MAPK9; MAP2K7; MAP3K11; MAP4K1
MAP4K1 phosphorylates MAP3K11
MAP3K11 --- MAPK8IP3
MAP3K11 phosphorylates MAP2K7
DUSP16 group (DUSP16, DUSP7, DUSP5, DUSP4, DUSP8, DUSP2, DUSP9, DUSP10) -| MAPK10/MAPK8/MAPK9; MAPK14 group (dephosphorylation)
MECOM -| MAPK10/MAPK8/MAPK9
TNF -> TNFRSF1A
TNFRSF1A is linked to TRADD (relation type not given)
TRADD -> TRAF2
TRADD -> CASP3 (indirect effect)
CASP3 -> STK4/STK3; PAK1/PAK2; MAP3K1
TRAF2 -> MAP4K2; MAP3K5; MAP3K1; TAB1
TAB1 -> MAP3K7
MAP3K7 phosphorylates MAP3K14, CHUK/IKBKB/IKBKG, MAP2K3, MAP2K6 and NLK
MAP3K5 phosphorylates MAP2K3 and MAP2K6
IL1A group (IL1A, LOC106838557, LOC123286234, LOC123286693) -> IL1R1/IL1RAP
IL1R1/IL1RAP -> MYD88
MYD88 -> IRAK1/IRAK4
IRAK1/IRAK4 -> TRAF6 (indirect effect)
TRAF6 --- TAB1
FASLG -> FAS
FAS -> DAXX
DAXX -> MAP3K5
TGFB1/TGFB2/TGFB3 -> TGFBR2/TGFBR1
TGFBR2/TGFBR1 -> DAXX
Lipopolysaccharide -> CD14
CD14 ..> TAB1
MAP3K12/MAP3K13 phosphorylates MAP2K7
MAP3K20 phosphorylates MAP2K7
MAP3K6 phosphorylates MAP2K3 and MAP2K6
AKT3/AKT1/AKT2 -| MAP3K5; MAP2K4 (phosphorylation)
PTPRR group -| MAPK10/MAPK8/MAPK9; MAPK14 group (dephosphorylation)
GADD45B/GADD45A/GADD45G -> MAP3K4
MAP3K4 -> MAP2K3; MAP2K6 (phosphorylation)
TAB2 --- TRAF6
TAB2 -> MAP3K7
ECSIT --- TRAF6
TAOK1/TAOK3/TAOK2 -> MAP2K3; MAP2K6 (phosphorylation)
PPM1B -| MAP3K7 (dephosphorylation)
PPP5C -| MAP3K5 (dephosphorylation)
MAP2K5 phosphorylates MAPK7
MAPK7 phosphorylates NR4A1

Genes:
CACNA1A (106844288): LOW QUALITY PROTEIN: voltage-dependent P/Q-type calcium channel subunit alpha-1A [K04344]
CACNA1B (106822757): voltage-dependent N-type calcium channel subunit alpha-1B isoform X1 [K04849]
CACNA1C (106839455): voltage-dependent L-type calcium channel subunit alpha-1C isoform X1 [K04850]
CACNA1D (106822066): voltage-dependent L-type calcium channel subunit alpha-1D isoform X8 [K04851]
CACNA1E (106833978): voltage-dependent R-type calcium channel subunit alpha-1E isoform X1 [K04852]
CACNA1F (106826963): voltage-dependent L-type calcium channel subunit alpha-1F isoform X1 [K04853]
CACNA1G (106826471): voltage-dependent T-type calcium channel subunit alpha-1G isoform X1 [K04854]
CACNA1H (106836269): voltage-dependent T-type calcium channel subunit alpha-1H isoform X1 [K04855]
CACNA1I (106842428): LOW QUALITY PROTEIN: voltage-dependent T-type calcium channel subunit alpha-1I [K04856]
CACNA1S (106823553): voltage-dependent L-type calcium channel subunit alpha-1S isoform X3 [K04857]
CACNA2D1 (106840179): voltage-dependent calcium channel subunit alpha-2/delta-1 isoform X3 [K04858]
CACNA2D2 (106830655): voltage-dependent calcium channel subunit alpha-2/delta-2 isoform X1 [K04859]
CACNA2D3 (106848683): voltage-dependent calcium channel subunit alpha-2/delta-3 [K04860]
CACNA2D4 (106839431): voltage-dependent calcium channel subunit alpha-2/delta-4 [K04861]
CACNB1 (106826374): voltage-dependent L-type calcium channel subunit beta-1 isoform X1 [K04862]
CACNB2 (106834416): voltage-dependent L-type calcium channel subunit beta-2 isoform X3 [K04863]
CACNB3 (106836823): LOW QUALITY PROTEIN: voltage-dependent L-type calcium channel subunit beta-3 [K04864]
CACNB4 (106824678): voltage-dependent L-type calcium channel subunit beta-4 isoform X1 [K04865]
CACNG1 (106835563): voltage-dependent calcium channel gamma-1 subunit [K04866]
CACNG2 (106837570): voltage-dependent calcium channel gamma-2 subunit isoform X1 [K04867]
CACNG3 (106823836): voltage-dependent calcium channel gamma-3 subunit [K04868]
CACNG4 (106835565): voltage-dependent calcium channel gamma-4 subunit isoform X1 [K04869]
CACNG5 (106835564): voltage-dependent calcium channel gamma-5 subunit [K04870]
CACNG6 (106840861): voltage-dependent calcium channel gamma-6 subunit isoform X1 [K04871]
CACNG7 (106840860): voltage-dependent calcium channel gamma-7 subunit [K04872]
CACNG8 (106840954): LOW QUALITY PROTEIN: voltage-dependent calcium channel gamma-8 subunit [K04873]
PRKACA (106844316): cAMP-dependent protein kinase catalytic subunit alpha isoform X1 [K04345; EC 2.7.11.11]
PRKACB (106824036): cAMP-dependent protein kinase catalytic subunit beta isoform X1 [K04345; EC 2.7.11.11]
PRKCA (106835567): protein kinase C alpha type isoform X1 [K02677; EC 2.7.11.13]
PRKCB (106823831): protein kinase C beta type isoform X1 [K19662; EC 2.7.11.13]
PRKCG (106840859): protein kinase C gamma type [K19663; EC 2.7.11.13]
GNA12 (106834780): LOW QUALITY PROTEIN: guanine nucleotide-binding protein subunit alpha-12 [K04346]
GNG14 (106826929): putative guanine nucleotide-binding protein G(I)/G(S)/G(O) subunit gamma-14 isoform X1 [K04347]
GNG12 (106825068): guanine nucleotide-binding protein G(I)/G(S)/G(O) subunit gamma-12 [K04347]
PPP3CC (106847712): serine/threonine-protein phosphatase 2B catalytic subunit gamma isoform isoform X4 [K04348; EC 3.1.3.16]
PPP3CA (106834431): LOW QUALITY PROTEIN: serine/threonine-protein phosphatase 2B catalytic subunit alpha isoform [K04348; EC 3.1.3.16]
PPP3CB (106842388): serine/threonine-protein phosphatase 2B catalytic subunit beta isoform isoform X3 [K04348; EC 3.1.3.16]
PPP3R1 (106828340): calcineurin subunit B type 1 isoform X1 [K06268]
PPP3R2 (106831788): calcineurin subunit B type 2 [K06268]
RASGRF1 (106840813): ras-specific guanine nucleotide-releasing factor 1 isoform X1 [K04349]
RASGRF2 (106841155): ras-specific guanine nucleotide-releasing factor 2 isoform X1 [K12326]
RASGRP1 (106835159): RAS guanyl-releasing protein 1 isoform X1 [K04350]
RASGRP2 (106833617): RAS guanyl-releasing protein 2 isoform X1 [K12361]
RASGRP3 (106839887): ras guanyl-releasing protein 3 isoform X1 [K12362]
RASGRP4 (106836100): RAS guanyl-releasing protein 4 isoform X1 [K12363]
RAPGEF2 (106823789): rap guanine nucleotide exchange factor 2 isoform X1 [K08018]
NF1 (106844602): neurofibromin [K08052]
RASA1 (106841206): ras GTPase-activating protein 1 [K04352]
RASA2 (106838119): ras GTPase-activating protein 2 isoform X1 [K08053]
RAP1A (106828599): ras-related protein Rap-1A isoform X1 [K04353]
RAP1B (106843586): ras-related protein Rap-1b [K07836]
EGF (106829795): LOW QUALITY PROTEIN: pro-epidermal growth factor [K04357]
TGFA (106828311): protransforming growth factor alpha isoform X1 [K08774]
EREG (106846380): proepiregulin [K09784]
AREG (106846382): amphiregulin [K09782]
FGF1 (106836975): fibroblast growth factor 1 isoform X1 [K18496]
FGF7 (106838575): fibroblast growth factor 7 [K04358]
FGF6 (106831535): fibroblast growth factor 6 [K04358]
FGF17 (106847700): fibroblast growth factor 17 isoform X3 [K04358]
FGF5 (106828064): fibroblast growth factor 5 isoform X1 [K04358]
FGF22 (106834247): fibroblast growth factor 22 isoform X2 [K04358]
FGF20 (106828264): fibroblast growth factor 20 [K04358]
FGF4 (106844246): LOW QUALITY PROTEIN: fibroblast growth factor 4 [K04358]
FGF3 (106844254): fibroblast growth factor 3 [K04358]
FGF16 (106846929): fibroblast growth factor 16 [K04358]
FGF18 (106837360): fibroblast growth factor 18 [K04358]
FGF8 (106828887): fibroblast growth factor 8 [K04358]
FGF10 (106824930): fibroblast growth factor 10 [K04358]
FGF9 (106828556): fibroblast growth factor 9 [K04358]
FGF19 (106844255): fibroblast growth factor 19 [K22603]
FGF21 (106838258): fibroblast growth factor 21 [K22429]
FGF23 (106831440): LOW QUALITY PROTEIN: fibroblast growth factor 23 [K22428]
NGF (106835685): beta-nerve growth factor [K02582]
BDNF (106824927): brain-derived neurotrophic factor isoform X2 [K04355]
NTF3 (106831487): neurotrophin-3 isoform X1 [K04356]
NTF4 (106838275): neurotrophin-4 [K12457]
IGF1 (106827264): insulin-like growth factor I isoform X1 [K05459]
IGF2 (106824098): insulin-like growth factor 2 [K13769]
PDGFA (106834748): platelet-derived growth factor subunit A isoform X3 [K04359]
PDGFB (106836855): platelet-derived growth factor subunit B isoform X1 [K17386]
PDGFD (106843123): platelet-derived growth factor D isoform X1 [K05450]
PDGFC (106833032): platelet-derived growth factor C isoform X2 [K05450]
CSF1 (106827389): macrophage colony-stimulating factor 1 isoform X1 [K05453]
KITLG (106836514): kit ligand isoform X1 [K05461]
VEGFA (106828747): vascular endothelial growth factor A isoform X1 [K05448]
VEGFB (106833635): vascular endothelial growth factor B isoform X1 [K16858]
PGF (106827733): placenta growth factor isoform X1 [K16859]
VEGFD (106841578): vascular endothelial growth factor D isoform X1 [K05449]
VEGFC (106843564): vascular endothelial growth factor C [K05449]
HGF (106840178): hepatocyte growth factor isoform X1 [K05460]
ANGPT1 (106840095): angiopoietin-1 isoform X1 [K05465]
ANGPT2 (106841411): angiopoietin-2 isoform X1 [K05466]
ANGPT4 (106833695): angiopoietin-4 isoform X1 [K05467]
EFNA2 (106834223): ephrin-A2 [K05462]
EFNA5 (106838745): ephrin-A5 isoform X1 [K05462]
EFNA1 (106828504): ephrin-A1 [K05462]
EFNA3 (106828508): ephrin-A3 isoform X1 [K05462]
EFNA4 (106828509): ephrin-A4 isoform X1 [K05462]
GDNF (106824793): glial cell line-derived neurotrophic factor isoform X1 [K05452]
NRTN (123278991): LOW QUALITY PROTEIN: neurturin [K25414]
ARTN (106847895): LOW QUALITY PROTEIN: artemin [K25415]
PSPN (106832783): persephin [K25416]
EGFR (106824133): epidermal growth factor receptor isoform X1 [K04361; EC 2.7.10.1]
ERBB2 (106826341): receptor tyrosine-protein kinase erbB-2 [K05083; EC 2.7.10.1]
ERBB3 (106832936): receptor tyrosine-protein kinase erbB-3 [K05084; EC 2.7.10.1]
ERBB4 (106837675): LOW QUALITY PROTEIN: receptor tyrosine-protein kinase erbB-4 [K05085; EC 2.7.10.1]
FGFR1 (106824659): fibroblast growth factor receptor 1 isoform X6 [K04362; EC 2.7.10.1]
FGFR2 (106846935): fibroblast growth factor receptor 2 isoform X6 [K05093; EC 2.7.10.1]
FGFR3 (106830606): fibroblast growth factor receptor 3 isoform X1 [K05094; EC 2.7.10.1]
FGFR4 (106827191): fibroblast growth factor receptor 4 isoform X1 [K05095; EC 2.7.10.1]
NGFR (106826528): tumor necrosis factor receptor superfamily member 16 [K02583]
NTRK1 (106828447): high affinity nerve growth factor receptor [K03176; EC 2.7.10.1]
NTRK2 (106822031): BDNF/NT-3 growth factors receptor isoform X3 [K04360; EC 2.7.10.1]
INSR (106844524): insulin receptor isoform X2 [K04527; EC 2.7.10.1]
IGF1R (106836604): insulin-like growth factor 1 receptor [K05087; EC 2.7.10.1]
PDGFRA (106839051): platelet-derived growth factor receptor alpha isoform X2 [K04363; EC 2.7.10.1]
PDGFRB (106838493): platelet-derived growth factor receptor beta isoform X1 [K05089; EC 2.7.10.1]
CSF1R (106838490): macrophage colony-stimulating factor 1 receptor isoform X2 [K05090; EC 2.7.10.1]
KIT (106839052): mast/stem cell growth factor receptor Kit isoform X1 [K05091; EC 2.7.10.1]
FLT3 (106832906): LOW QUALITY PROTEIN: receptor-type tyrosine-protein kinase FLT3 [K05092; EC 2.7.10.1]
FLT1 (106832910): vascular endothelial growth factor receptor 1 isoform X1 [K05096; EC 2.7.10.1]
FLT4 (106843734): vascular endothelial growth factor receptor 3 isoform X1 [K05097; EC 2.7.10.1]
KDR (106836923): LOW QUALITY PROTEIN: vascular endothelial growth factor receptor 2 [K05098; EC 2.7.10.1]
MET (106829287): hepatocyte growth factor receptor [K05099; EC 2.7.10.1]
TEK (106838956): angiopoietin-1 receptor isoform X1 [K05121; EC 2.7.10.1]
EPHA2 (106827993): ephrin type-A receptor 2 [K05103; EC 2.7.10.1]
RET (106831339): proto-oncogene tyrosine-protein kinase receptor Ret [K05126; EC 2.7.10.1]
GRB2 (106830292): growth factor receptor-bound protein 2 isoform X1 [K04364]
SOS1 (106825844): son of sevenless homolog 1 isoform X1 [K03099]
SOS2 (106839506): son of sevenless homolog 2 isoform X1 [K03099]
HRAS (106824973): GTPase HRas isoform X1 [K02833]
KRAS (106825548): GTPase KRas isoform X2 [K07827]
106829397: GTPase KRas [K07827]
NRAS (106835678): GTPase NRas [K07828]
RRAS (106824177): ras-related protein R-Ras [K07829]
RRAS2 (106833078): ras-related protein R-Ras2 isoform X1 [K07830]
MRAS (106838095): ras-related protein M-Ras isoform X2 [K07831]
ARAF (106847984): serine/threonine-protein kinase A-Raf isoform X1 [K08845; EC 2.7.11.1]
BRAF (106842618): serine/threonine-protein kinase B-raf isoform X8 [K04365; EC 2.7.11.1]
RAF1 (106829345): RAF proto-oncogene serine/threonine-protein kinase isoform X1 [K04366; EC 2.7.11.1]
106830991: LOW QUALITY PROTEIN: RAF proto-oncogene serine/threonine-protein kinase-like [K04366; EC 2.7.11.1]
MAP2K1 (106840602): dual specificity mitogen-activated protein kinase kinase 1 isoform X1 [K04368; EC 2.7.12.2]
MAP2K2 (106832322): dual specificity mitogen-activated protein kinase kinase 2 [K04369; EC 2.7.12.2]
LAMTOR3 (106834441): ragulator complex protein LAMTOR3 [K04370]
MAPK3 (106845632): mitogen-activated protein kinase 3 [K04371; EC 2.7.11.24]
MAPK1 (106848262): mitogen-activated protein kinase 1 [K04371; EC 2.7.11.24]
MKNK2 (106834166): MAP kinase-interacting serine/threonine-protein kinase 2 isoform X1 [K04372; EC 2.7.11.1]
MKNK1 (106822602): MAP kinase-interacting serine/threonine-protein kinase 1 isoform X3 [K04372; EC 2.7.11.1]
RPS6KA3 (106835507): ribosomal protein S6 kinase alpha-3 isoform X3 [K04373; EC 2.7.11.1]
RPS6KA2 (106842063): ribosomal protein S6 kinase alpha-2 isoform X1 [K04373; EC 2.7.11.1]
RPS6KA6 (106834323): ribosomal protein S6 kinase alpha-6 [K04373; EC 2.7.11.1]
RPS6KA1 (106839915): ribosomal protein S6 kinase alpha-1 isoform X1 [K04373; EC 2.7.11.1]
ATF4 (106842437): cyclic AMP-dependent transcription factor ATF-4 [K04374]
ELK1 (106847985): ETS domain-containing protein Elk-1 [K04375]
ELK4 (106823526): ETS domain-containing protein Elk-4 [K04376]
MYC (106824829): myc proto-oncogene protein isoform X3 [K04377]
SRF (106828696): serum response factor [K04378]
FOS (106827712): proto-oncogene c-Fos [K04379]
MAPT (106836496): microtubule-associated protein tau isoform X1 [K04380]
STMN1 (106839936): stathmin isoform X2 [K04381]
PLA2G4F (106841342): LOW QUALITY PROTEIN: cytosolic phospholipase A2 zeta [K16342; EC 3.1.1.4]
PLA2G4D (106841343): cytosolic phospholipase A2 delta isoform X1 [K16342; EC 3.1.1.4]
PLA2G4E (106841344): cytosolic phospholipase A2 epsilon [K16342; EC 3.1.1.4]
PLA2G4B (106841348): cytosolic phospholipase A2 beta isoform X2 [K16342; EC 3.1.1.4]
PLA2G4A (106846782): cytosolic phospholipase A2 isoform X1 [K16342; EC 3.1.1.4]
TNF (106825034): tumor necrosis factor isoform X1 [K03156]
IL1A (106838556): interleukin-1 alpha [K04383]
LOC106838557 (106838557): interleukin 1 beta [K04519]
LOC123286234 (123286234): interleukin 1 beta [K04519]
LOC123286693 (123286693): interleukin 1 beta [K04519]
TGFB1 (106843812): transforming growth factor beta-1 proprotein isoform X1 [K13375]
TGFB2 (106836714): transforming growth factor beta-2 proprotein isoform X1 [K13376]
TGFB3 (106830938): transforming growth factor beta-3 proprotein isoform X1 [K13377]
TNFRSF1A (106831483): tumor necrosis factor receptor superfamily member 1A [K03158]
IL1R1 (106839400): interleukin-1 receptor type 1 isoform X2 [K04386]
IL1RAP (106832560): interleukin-1 receptor accessory protein [K04723]
TGFBR1 (106842924): TGF-beta receptor type-1 isoform X1 [K04674; EC 2.7.11.30]
TGFBR2 (106830994): TGF-beta receptor type-2 isoform X1 [K04388; EC 2.7.11.30]
FASLG (106838669): tumor necrosis factor ligand superfamily member 6 [K04389]
FAS (106822180): tumor necrosis factor receptor superfamily member 6 isoform X2 [K04390]
CD14 (106823774): monocyte differentiation antigen CD14 [K04391]
RAC1 (106840518): ras-related C3 botulinum toxin substrate 1 isoform X1 [K04392]
RAC2 (106837585): ras-related C3 botulinum toxin substrate 2 isoform X1 [K07860]
RAC3 (106846070): ras-related C3 botulinum toxin substrate 3 isoform X1 [K07861]
CDC42 (106840004): cell division control protein 42 homolog isoform X1 [K04393]
TRADD (106822449): tumor necrosis factor receptor type 1-associated DEATH domain protein [K03171]
CASP3 (106830081): caspase-3 isoform X1 [K02187; EC 3.4.22.56]
TRAF2 (106845532): TNF receptor-associated factor 2 isoform X4 [K03173; EC 2.3.2.27]
DAXX (106834593): death domain-associated protein 6 [K02308]
MYD88 (106834265): myeloid differentiation primary response protein MyD88 isoform X1 [K04729]
IRAK1 (106825607): interleukin-1 receptor-associated kinase 1 isoform X1 [K04730; EC 2.7.11.1]
IRAK4 (106828056): interleukin-1 receptor-associated kinase 4 isoform X1 [K04733; EC 2.7.11.1]
TRAF6 (106837480): TNF receptor-associated factor 6 [K03175; EC 2.3.2.27]
GADD45B (106834158): growth arrest and DNA damage-inducible protein GADD45 beta [K04402]
GADD45A (106825069): growth arrest and DNA damage-inducible protein GADD45 alpha [K04402]
GADD45G (106825118): growth arrest and DNA damage-inducible protein GADD45 gamma [K04402]
TAB1 (106836857): TGF-beta-activated kinase 1 and MAP3K7-binding protein 1 [K04403]
TAB2 (106837218): TGF-beta-activated kinase 1 and MAP3K7-binding protein 2 [K04404]
ECSIT (106846598): evolutionarily conserved signaling intermediate in Toll pathway, mitochondrial isoform X1 [K04405]
MAP4K3 (106825862): mitogen-activated protein kinase kinase kinase kinase 3 isoform X1 [K04406; EC 2.7.11.1]
MAP4K4 (106839392): mitogen-activated protein kinase kinase kinase kinase 4 isoform X1 [K04407; EC 2.7.11.1]
MAP4K1 (106836065): mitogen-activated protein kinase kinase kinase kinase 1 isoform X2 [K04408; EC 2.7.11.1]
PAK1 (106842897): serine/threonine-protein kinase PAK 1 isoform X1 [K04409; EC 2.7.11.1]
PAK2 (106848316): serine/threonine-protein kinase PAK 2 [K04410; EC 2.7.11.1]
STK4 (106843012): serine/threonine-protein kinase 4 isoform X1 [K04411]
STK3 (106835440): serine/threonine-protein kinase 3 [K04412]
MAP4K2 (106833671): mitogen-activated protein kinase kinase kinase kinase 2 isoform X1 [K04414; EC 2.7.11.1]
MAP3K8 (106837968): mitogen-activated protein kinase kinase kinase 8 [K04415; EC 2.7.11.25]
MAP3K1 (106843371): LOW QUALITY PROTEIN: mitogen-activated protein kinase kinase kinase 1 [K04416; EC 2.7.11.25]
MAP3K11 (106833665): mitogen-activated protein kinase kinase kinase 11 isoform X1 [K04419; EC 2.7.11.25]
MAP3K2 (106834092): mitogen-activated protein kinase kinase kinase 2 isoform X1 [K04420; EC 2.7.11.25]
MAP3K3 (106835525): mitogen-activated protein kinase kinase kinase 3 isoform X1 [K04421; EC 2.7.11.25]
MAP3K9 (106824083): mitogen-activated protein kinase kinase kinase 9 isoform X1 [K04417; EC 2.7.11.25]
MAP3K10 (106843249): LOW QUALITY PROTEIN: mitogen-activated protein kinase kinase kinase 10 [K04418; EC 2.7.11.25]
MAP3K21 (106839676): LOW QUALITY PROTEIN: mitogen-activated protein kinase kinase kinase 21 [K17534; EC 2.7.11.25]
MAP3K12 (106835292): mitogen-activated protein kinase kinase kinase 12 isoform X1 [K04423; EC 2.7.11.25]
MAP3K13 (106834499): mitogen-activated protein kinase kinase kinase 13 isoform X1 [K04422; EC 2.7.11.25]
MAP3K20 (106834739): mitogen-activated protein kinase kinase kinase 20 isoform X1 [K04424; EC 2.7.11.25]
MAP3K6 (106839092): mitogen-activated protein kinase kinase kinase 6 isoform X1 [K04425; EC 2.7.11.25]
MAP3K5 (106837192): LOW QUALITY PROTEIN: mitogen-activated protein kinase kinase kinase 5 [K04426; EC 2.7.11.25]
MAP3K7 (106847421): mitogen-activated protein kinase kinase kinase 7 isoform X1 [K04427; EC 2.7.11.25]
MAP3K4 (106842047): mitogen-activated protein kinase kinase kinase 4 isoform X1 [K04428; EC 2.7.11.25]
TAOK1 (106822000): serine/threonine-protein kinase TAO1 isoform X1 [K04429; EC 2.7.11.1]
TAOK3 (106839774): serine/threonine-protein kinase TAO3 [K04429; EC 2.7.11.1]
TAOK2 (106845621): serine/threonine-protein kinase TAO2 isoform X1 [K04429; EC 2.7.11.1]
MAP2K4 (106845730): dual specificity mitogen-activated protein kinase kinase 4 isoform X1 [K04430; EC 2.7.12.2]
MAP2K7 (106844503): dual specificity mitogen-activated protein kinase kinase 7 isoform X1 [K04431; EC 2.7.12.2]
MAP2K3 (106825518): dual specificity mitogen-activated protein kinase kinase 3 [K04432; EC 2.7.12.2]
MAP2K6 (106830236): dual specificity mitogen-activated protein kinase kinase 6 isoform X2 [K04433; EC 2.7.12.2]
MAPK8IP1 (106843928): C-Jun-amino-terminal kinase-interacting protein 1 isoform X1 [K04434]
MAPK8IP2 (106846024): LOW QUALITY PROTEIN: C-Jun-amino-terminal kinase-interacting protein 2 [K04435]
MAPK8IP3 (106836211): C-Jun-amino-terminal kinase-interacting protein 3 isoform X1 [K04436]
FLNA (106825616): filamin-A isoform X1 [K04437]
CRK (106822010): adapter molecule crk isoform X1 [K04438]
CRKL (106848274): crk-like protein [K04438]
ARRB2 (106844136): beta-arrestin-2 isoform X1 [K04439]
ARRB1 (106840410): beta-arrestin-1 isoform X4 [K04439]
MAPK10 (106839421): mitogen-activated protein kinase 10 isoform X2 [K04440; EC 2.7.11.24]
MAPK8 (106831384): mitogen-activated protein kinase 8 isoform X1 [K04440; EC 2.7.11.24]
MAPK9 (106843729): mitogen-activated protein kinase 9 isoform X1 [K04440; EC 2.7.11.24]
MAPK14 (106824547): mitogen-activated protein kinase 14 isoform X1 [K04441; EC 2.7.11.24]
MAPK13 (106824582): mitogen-activated protein kinase 13 isoform X1 [K04441; EC 2.7.11.24]
MAPK12 (106846005): mitogen-activated protein kinase 12 isoform X1 [K04441; EC 2.7.11.24]
MAPK11 (106846006): mitogen-activated protein kinase 11 isoform X1 [K04441; EC 2.7.11.24]
MAPKAPK5 (106842262): MAP kinase-activated protein kinase 5 isoform X2 [K04442; EC 2.7.11.1]
106823339: LOW QUALITY PROTEIN: MAP kinase-activated protein kinase 2 [K04443; EC 2.7.11.1]
MAPKAPK3 (106830742): MAP kinase-activated protein kinase 3 [K04444; EC 2.7.11.1]
RPS6KA5 (106825387): ribosomal protein S6 kinase alpha-5 [K04445; EC 2.7.11.1]
RPS6KA4 (106833673): ribosomal protein S6 kinase alpha-4 isoform X1 [K16510; EC 2.7.11.1]
CDC25B (106847689): M-phase inducer phosphatase 2 isoform X1 [K05866; EC 3.1.3.48]
NFATC1 (106834926): nuclear factor of activated T-cells, cytoplasmic 1 isoform X1 [K04446]
NFATC3 (106822461): LOW QUALITY PROTEIN: nuclear factor of activated T-cells, cytoplasmic 3 [K17333]
JUN (106833477): LOW QUALITY PROTEIN: transcription factor AP-1 [K04448]
JUND (106824999): transcription factor jun-D [K04449]
ATF2 (106837905): cyclic AMP-dependent transcription factor ATF-2 isoform X2 [K04450]
TP53 (106844218): cellular tumor antigen p53 [K04451]
DDIT3 (106833003): DNA damage-inducible transcript 3 protein [K04452]
MAX (106844892): protein max isoform X1 [K04453]
MEF2C (106841211): myocyte-specific enhancer factor 2C isoform X1 [K04454]
HSPB1 (106839277): heat shock protein beta-1 [K04455]
AKT3 (106835457): RAC-gamma serine/threonine-protein kinase isoform X1 [K04456; EC 2.7.11.1]
AKT1 (106839597): RAC-alpha serine/threonine-protein kinase [K04456; EC 2.7.11.1]
AKT2 (106843289): RAC-beta serine/threonine-protein kinase [K04456; EC 2.7.11.1]
PPM1A (106846073): protein phosphatase 1A isoform X1 [K04457; EC 3.1.3.16]
PTPRR (106842190): receptor-type tyrosine-protein phosphatase R isoform X1 [K04458; EC 3.1.3.48]
PTPN5 (106845283): tyrosine-protein phosphatase non-receptor type 5 isoform X1 [K18018; EC 3.1.3.48]
PTPN7 (106832416): tyrosine-protein phosphatase non-receptor type 7 isoform X1 [K18019; EC 3.1.3.48]
DUSP1 (106837352): dual specificity protein phosphatase 1 [K21278; EC 3.1.3.16, 3.1.3.48]
DUSP16 (106826715): dual specificity protein phosphatase 16 [K04459; EC 3.1.3.16, 3.1.3.48]
DUSP7 (106821751): dual specificity protein phosphatase 7 [K04459; EC 3.1.3.16, 3.1.3.48]
DUSP5 (106837561): dual specificity protein phosphatase 5 [K04459; EC 3.1.3.16, 3.1.3.48]
DUSP4 (106824571): dual specificity protein phosphatase 4 [K04459; EC 3.1.3.16, 3.1.3.48]
DUSP8 (106825299): dual specificity protein phosphatase 8 [K04459; EC 3.1.3.16, 3.1.3.48]
DUSP2 (123286716): dual specificity protein phosphatase 2 [K04459; EC 3.1.3.16, 3.1.3.48]
DUSP6 (106845652): dual specificity protein phosphatase 6 [K21946; EC 3.1.3.16, 3.1.3.48]
DUSP9 (106826652): dual specificity protein phosphatase 9 isoform X1 [K18498; EC 3.1.3.16, 3.1.3.48]
DUSP10 (106830447): dual specificity protein phosphatase 10 [K20216; EC 3.1.3.16, 3.1.3.48]
DUSP3 (106836436): dual specificity protein phosphatase 3 isoform X1 [K17614; EC 3.1.3.16, 3.1.3.48]
PPP5C (106845172): serine/threonine-protein phosphatase 5 [K04460; EC 3.1.3.16]
PPM1B (106826237): protein phosphatase 1B isoform X1 [K04461; EC 3.1.3.16]
HSPA8 (106832775): heat shock cognate 71 kDa protein [K03283]
HSPA1B (106822285): heat shock 70 kDa protein 1 [K03283]
HSPA6 (106831112): heat shock 70 kDa protein 6 [K03283]
106825061: heat shock 70 kDa protein 1-like [K03283]
123282797: LOW QUALITY PROTEIN: heat shock 70 kDa protein 1-like [K03283]
123288213: LOW QUALITY PROTEIN: heat shock 70 kDa protein 1-like [K03283]
MECOM (106834666): histone-lysine N-methyltransferase MECOM isoform X1 [K04462; EC 2.1.1.367]
MAP2K5 (106840611): dual specificity mitogen-activated protein kinase kinase 5 isoform X4 [K04463; EC 2.7.12.2]
MAPK7 (106837912): mitogen-activated protein kinase 7 isoform X1 [K04464; EC 2.7.11.24]
NR4A1 (106835239): nuclear receptor subfamily 4 group A member 1 [K04465]
MAP3K14 (106836478): mitogen-activated protein kinase kinase kinase 14 isoform X1 [K04466; EC 2.7.11.25]
CHUK (106846705): inhibitor of nuclear factor kappa-B kinase subunit alpha isoform X1 [K04467; EC 2.7.11.10]
IKBKB (106828957): inhibitor of nuclear factor kappa-B kinase subunit beta isoform X1 [K07209; EC 2.7.11.10]
IKBKG (106828814): NF-kappa-B essential modulator isoform X1 [K07210]
NLK (106844594): serine/threonine-protein kinase NLK [K04468; EC 2.7.11.24]
NFKB1 (106825951): nuclear factor NF-kappa-B p105 subunit isoform X1 [K02580]
NFKB2 (106837992): nuclear factor NF-kappa-B p100 subunit isoform X1 [K04469]
RELA (106833569): transcription factor p65 isoform X1 [K04735]
RELB (106848418): LOW QUALITY PROTEIN: transcription factor RelB [K09253]

Compounds on the reference map, across all species:
Calcium cation; Diacylglycerol; Lipopolysaccharide; 3',5'-Cyclic AMP; D-myo-Inositol 1,4,5-trisphosphate

Related pathways:
Phosphatidylinositol signaling system; Cell cycle; p53 signaling pathway; Apoptosis; Wnt signaling pathway; TNF signaling pathway
